RNA processing > RNA homeostasis > Exon Junction complex (EJC) > core components
Solanum lycopersicum, MapMan bin assignment (MapMan store resource 539)

Identifier: 16.4.5.1
Parent bin: RNA processing > RNA homeostasis > Exon Junction complex (EJC)
Child terms with annotated genes: RNA processing > RNA homeostasis > Exon Junction complex (EJC) > core components > helicase component eIF4A3 (1); RNA processing > RNA homeostasis > Exon Junction complex (EJC) > core components > component Magoh (1); RNA processing > RNA homeostasis > Exon Junction complex (EJC) > core components > component Y14 (1); RNA processing > RNA homeostasis > Exon Junction complex (EJC) > core components > component CASC3 (2)

RNA processing > RNA homeostasis > Exon Junction complex (EJC) > core components > helicase component eIF4A3 (1):
LOC101256152

RNA processing > RNA homeostasis > Exon Junction complex (EJC) > core components > component Magoh (1):
LOC101268456

RNA processing > RNA homeostasis > Exon Junction complex (EJC) > core components > component Y14 (1):
- LOC101248886 (RNA-binding protein 8A-like)

RNA processing > RNA homeostasis > Exon Junction complex (EJC) > core components > component CASC3 (2):
- Solyc12g042990
- LOC101247414 (protein MLN51 homolog)
